Phospholipid metabolism in Thalassotalea litorea

Class: Lipid metabolism. Proteins placed by automatic annotation (unreviewed entries).

Member: acyl phosphate:glycerol-3-phosphate acyltransferase (EC 2.3.1.275). Genes: plsY (FE810_02920, A0A5R9IV67)
  an acyl phosphate + sn-glycerol 3-phosphate = a 1-acyl-sn-glycero-3-phosphate + phosphate [RHEA:34075]
Member: phosphate acyltransferase (EC 2.3.1.274). Genes: plsX (FE810_00280, A0A5R9ITZ0)
  a fatty acyl-[ACP] + phosphate = an acyl phosphate + holo-[ACP] [RHEA:42292]
